# Base excision repair - Roseobacter litoralis
KEGG pathway rli03410
Organism: Roseobacter litoralis (Prokaryotes > Bacteria > Alphaproteobacteria > Roseobacter)
The steps and any description are KEGG's general ones. This genome's genes are matched to them by orthology.
Class: Genetic Information Processing > Replication and repair

Genes
- nth (RLO149_c001740): endonuclease III [K10773; EC 3.2.2.-, 4.2.99.18]
- ung (RLO149_c024320): uracil-DNA glycosylase Ung [K03648; EC 3.2.2.27]
- mutY (RLO149_c042880): A/G-specific adenine glycosylase MutY [K03575; EC 3.2.2.31]
- mutM (RLO149_c044570): formamidopyrimidine-DNA glycosylase MutM [K10563; EC 3.2.2.23, 4.2.99.18]
- RLO149_c024030: HhH-GPD superfamily base excision DNA repair protein [K01247; EC 3.2.2.21]
- tag (RLO149_c027500): DNA-3-methyladenine glycosylase 1 [K01246; EC 3.2.2.20]
- RLO149_c000090: uracil DNA glycosylase-like protein [K21929; EC 3.2.2.27]
- RLO149_c027830: uracil DNA glycosylase family protein [K21929; EC 3.2.2.27]
- RLO149_c023980: putative exodeoxyribonuclease III [K01142; EC 3.1.11.2]
- RLO149_c039300: putative exodeoxyribonuclease III [K01142; EC 3.1.11.2]
- polA (RLO149_c042470): DNA polymerase I [K02335; EC 2.7.7.7]
- RLO149_c020170: putative single-stranded-DNA-specific exonuclease [K07462; EC 3.1.-.-]
- ligA (RLO149_c019560): DNA ligase LigA [K01972; EC 6.5.1.2]
